Prkcb
Organism: Rattus norvegicus (translated from human by orthology)
Evidence: text mining, prediction, high-throughput screens or automatic expansion of pathway diagrams; not curated as such by hand
Identifier: P68403
Protein name: Protein kinase C beta type

Text-mined or predicted regulation:
- A6JJR8 acts on Prkcb [NetworKIN; PMID 17570479]
- Cdk2 acts on Prkcb [NetworKIN; PMID 17570479]
- Hgf (Hepatocyte growth factor) acts on Prkcb [BEL-Large-Corpus; PMID 17667909]
- Signalling regulators without a cited paper, each acts on Prkcb: Prkcd, Prkcz [Reactome]
- Sp1 (Transcription factor Sp1) induces transcription of Prkcb [ENCODE-distal, ExTRI; PMID 12105191, 20179320]
- Fli1 induces transcription of Prkcb [ExTRI; PMID 22930730]
- Maz induces transcription of Prkcb [ExTRI; PMID 10995778]
- Prox1 induces transcription of Prkcb [ExTRI; PMID 22833470]
- Sp3 induces transcription of Prkcb [ExTRI; PMID 20179320]
- Transcription factors without a cited paper, each regulates transcription of Prkcb: A0A0G2JXN7, A0A0G2K331, A0A8I5ZY95, A0A8I6AKC1, A6HB98, A6HC66, A6HIJ2, A6HJ62, A6ILF7, A6KCI3, Adnp, Arnt, Atf2, Atf7, B0BMU5, Bach2, Bcl6, Clock, Crem, Ebf1, Etv6, Gata1, Gtf2b, Hinfp, Maf, Mafg, Mef2a, Mef2c, Meis1, Meis2, Neurod1, Nfe2l1, Nfe2l2, Nr4a1, Pax5, Rbpj, Smad1, Smad5, Sox11, Sox6, Stat5b, Tcf3, Tcf7, Terf1, Terf2, Yy1, Zfp644, Znf143, Znf24 [ReMap, DoRothEA confidence D]; A0A8I5ZMQ8 [ENCODE-distal, PAZAR, ReMap, DoRothEA confidence B]; A6IXY6, A6JMJ5, A6K2T4, A6K7B1, A6KID6, Cebpb, E2f6, Ep300, Esrra, Fosl2, Hnf4g, Jund, Maff, Myc, Rad21, Rxra, Sin3a, Tbp, Tcf12, Usf2 [ENCODE-distal]; Batf [ARACNe-GTEx, ENCODE-proximal, ReMap, DoRothEA confidence C]; Bcl11a, Ikzf1, Nfe2, Runx3, Zeb2 [ARACNe-GTEx, ReMap, DoRothEA confidence C]; Bhlhe40 [ENCODE-distal, ReMap, DoRothEA confidence D]; Egr1, Ets1, Fos, Gata2, Gata3, Prdm14, Tfap2c [PAZAR, DoRothEA confidence D]; Foxa1, Hnf4a [ENCODE-distal, PAZAR, DoRothEA confidence D]; Foxp1, Tal1 [PAZAR, ReMap, DoRothEA confidence B]; Jun [ENCODE-distal, RegNetwork, TRED, DoRothEA confidence D]; Pknox1 [HOCOMOCO, ReMap, DoRothEA confidence C]; Pou2f1, Tfap2a [RegNetwork, TRED, DoRothEA confidence D]; Q6MG87 [JASPAR, ReMap, DoRothEA confidence C]; Spi1 [ARACNe-GTEx, PAZAR, ReMap, DoRothEA confidence B]
- Phosphorylation at Thr17 by Inpp5d [NCI-PID]
- Phosphorylation at Thr48 by Pxk [PhosphoNetworks]
- Phosphorylation at Thr314 by Inpp5d [NCI-PID]
- Phosphorylation at Thr500 by Pxk [PhosphoNetworks]; Inpp5d [NCI-PID]
- Phosphorylation at Thr642 by Hgf [BEL-Large-Corpus; PMID 17667909]; Acvr2b [PhosphoNetworks]; Inpp5d [NCI-PID]; Prkcd [Reactome]; Prkca [Reactome]; Prkcz [Reactome]
- Phosphorylation at Ser661 by Inpp5d [NCI-PID]; Prkcd [Reactome]; Prkca [Reactome]; Prkcz [Reactome]